# Alanine, aspartate and glutamate metabolism - Streptomyces poriferorum
KEGG pathway spof00250
Organism: Streptomyces poriferorum (Prokaryotes > Bacteria > Actinomycetota > Streptomyces)
Derived from the reference map by orthology, which does not show that the pathway is active here.
Class: Metabolism > Amino acid metabolism

GABA (gamma-Aminobutyrate) shunt (module M00027, complete in this genome)
(1) L-Glutamate => 4-Aminobutanoate. L-Glutamate <=> 4-Aminobutanoate + CO2 (R00261, EC 4.1.1.15). Catalysed by glutamate decarboxylase: P8A21_17815.
(2) 4-Aminobutanoate <=> Succinate semialdehyde. 4-Aminobutanoate + 2-Oxoglutarate <=> Succinate semialdehyde + L-Glutamate (R01648, EC 2.6.1.19). Catalysed by 4-aminobutyrate aminotransferase: P8A21_33585; 4-aminobutyrate aminotransferase / (S)-3-amino-2-methylpropionate transaminase / 5-aminovalerate transaminase: gabT (P8A21_29325).
(3) Succinate semialdehyde => Succinate. Succinate semialdehyde + NAD+ + H2O <=> Succinate + NADH + H+ (R00713, EC 1.2.1.16). Catalysed by succinate-semialdehyde dehydrogenase / glutarate-semialdehyde dehydrogenase: P8A21_01350, P8A21_04715, P8A21_24440. Alternatively: Succinate semialdehyde + NADP+ + H2O <=> Succinate + NADPH + H+ (R00714, EC 1.2.1.16, 1.2.1.79). Catalysed by succinate-semialdehyde dehydrogenase / glutarate-semialdehyde dehydrogenase: P8A21_01350, P8A21_04715, P8A21_24440.

Further reactions
- L-Glutamate <=> Ammonia + 2-Oxoglutarate. L-Glutamate + NAD+ + H2O <=> 2-Oxoglutarate + Ammonia + NADH + H+ (R00243, EC 1.4.1.2, 1.4.1.3). Catalysed by glutamate dehydrogenase (NAD(P)+): P8A21_35455; glutamate dehydrogenase: P8A21_14625.
- L-Glutamate <=> Ammonia + 2-Oxoglutarate. L-Glutamate + NADP+ + H2O <=> 2-Oxoglutarate + Ammonia + NADPH + H+ (R00248, EC 1.4.1.13, 1.4.1.3, 1.4.1.4). Catalysed by glutamate dehydrogenase (NAD(P)+): P8A21_35455; glutamate dehydrogenase (NADP+): gdhA (P8A21_25220); glutamate synthase (NADPH) large chain: gltB (P8A21_09645); glutamate synthase (NADPH) small chain: P8A21_09640.
- L-Glutamine + 2-Oxoglutarate => L-Glutamate. 2 L-Glutamate + NADP+ <=> L-Glutamine + 2-Oxoglutarate + NADPH + H+ (R00114, EC 1.4.1.13). Catalysed by glutamate synthase (NADPH) large chain: gltB; glutamate synthase (NADPH) small chain: P8A21_09640.
- L-Glutamate => L-Glutamine. ATP + L-Glutamate + Ammonia <=> ADP + Orthophosphate + L-Glutamine (R00253, EC 6.3.1.2). Catalysed by glutamine synthetase: P8A21_04180, P8A21_07130, glnA (P8A21_10525), glnII (P8A21_10580), glnA (P8A21_10770).
- L-Glutamine => Ammonia + L-Glutamate. L-Glutamine + H2O <=> L-Glutamate + Ammonia (R00256, EC 3.5.1.2, 6.3.5.5). Catalysed by glutaminase: glsA (P8A21_01320); carbamoyl-phosphate synthase large subunit: carB (P8A21_06385); carbamoyl-phosphate synthase small subunit: carA (P8A21_06390); phosphoribosylformylglycinamidine synthase subunit PurQ / glutaminase: purQ (P8A21_20675).
- L-Glutamine => Carbamoyl phosphate. 2 ATP + L-Glutamine + HCO3- + H2O <=> 2 ADP + Orthophosphate + L-Glutamate + Carbamoyl phosphate (R00575, EC 6.3.5.5). Catalysed by carbamoyl-phosphate synthase large subunit: carB; carbamoyl-phosphate synthase small subunit: carA.
- L-Glutamine => D-Glucosamine 6-phosphate. L-Glutamine + D-Fructose 6-phosphate <=> L-Glutamate + D-Glucosamine 6-phosphate (R00768, EC 2.6.1.16). Catalysed by glutamine---fructose-6-phosphate transaminase (isomerizing): glmS (P8A21_13420), glmS (P8A21_24215), P8A21_26900.
- L-Glutamine => 5-Phosphoribosylamine. 5-Phosphoribosylamine + Diphosphate + L-Glutamate <=> L-Glutamine + 5-Phospho-alpha-D-ribose 1-diphosphate + H2O (R01072, EC 2.4.2.14). Catalysed by amidophosphoribosyltransferase: purF (P8A21_20715).
- (S)-1-Pyrroline-5-carboxylate <=> L-Glutamate. (S)-1-Pyrroline-5-carboxylate + NAD+ + 2 H2O <=> L-Glutamate + NADH + H+ (R00707, EC 1.2.1.88). Catalysed by 1-pyrroline-5-carboxylate dehydrogenase: pruA (P8A21_28360).
- (S)-1-Pyrroline-5-carboxylate <=> L-Glutamate. (S)-1-Pyrroline-5-carboxylate + NADP+ + 2 H2O <=> L-Glutamate + NADPH + H+ (R00708, EC 1.2.1.88). Catalysed by 1-pyrroline-5-carboxylate dehydrogenase: pruA.
- L-Alanine <=> Pyruvate. L-Alanine + 2-Oxoglutarate <=> Pyruvate + L-Glutamate (R00258, EC 2.6.1.2). Catalysed by alanine-synthesizing transaminase: P8A21_09280, P8A21_25350.
- Pyruvate => L-Alanine. L-Alanine + NAD+ + H2O <=> Pyruvate + Ammonia + NADH + H+ (R00396, EC 1.4.1.1). Catalysed by alanine dehydrogenase: ald (P8A21_08175).
- L-Aspartate <=> Oxaloacetate. L-Aspartate + 2-Oxoglutarate <=> Oxaloacetate + L-Glutamate (R00355, EC 2.6.1.1). Catalysed by aspartate aminotransferase: P8A21_23700.
- L-Aspartate => Oxaloacetate. L-Aspartate + H2O + Oxygen <=> Oxaloacetate + Ammonia + Hydrogen peroxide (R00357, EC 1.4.3.16). Catalysed by L-aspartate oxidase: P8A21_17645.
- L-Aspartate => L-Alanine. L-Aspartate <=> L-Alanine + CO2 (R00397, EC 4.1.1.12). Catalysed by aspartate 4-decarboxylase: P8A21_13530.
- L-Aspartate => N6-(1,2-Dicarboxyethyl)-AMP. GTP + IMP + L-Aspartate <=> GDP + Orthophosphate + N6-(1,2-Dicarboxyethyl)-AMP (R01135, EC 6.3.4.4). Catalysed by adenylosuccinate synthase: P8A21_18355.
- N6-(1,2-Dicarboxyethyl)-AMP => Fumarate. N6-(1,2-Dicarboxyethyl)-AMP <=> Fumarate + AMP (R01083, EC 4.3.2.2). Catalysed by adenylosuccinate lyase: purB (P8A21_04915).
- L-Aspartate => N-Carbamoyl-L-aspartate. Carbamoyl phosphate + L-Aspartate <=> Orthophosphate + N-Carbamoyl-L-aspartate (R01397, EC 2.1.3.2). Catalysed by aspartate carbamoyltransferase catalytic subunit: P8A21_06405.
- L-Aspartate => N-(L-Arginino)succinate. ATP + L-Citrulline + L-Aspartate <=> AMP + Diphosphate + N-(L-Arginino)succinate (R01954, EC 6.3.4.5). Catalysed by argininosuccinate synthase: argG (P8A21_24185).
- N-(L-Arginino)succinate => Fumarate. N-(L-Arginino)succinate <=> Fumarate + L-Arginine (R01086, EC 4.3.2.1). Catalysed by argininosuccinate lyase: argH (P8A21_06885).

Modules complete in this genome
- GABA (gamma-Aminobutyrate) shunt (M00027)
